Pathway: Fructose and mannose metabolism - Perognathus longimembris pacificus (Pacific pocket mouse)
KEGG pathway plop00051
Organism: Perognathus longimembris pacificus (Pacific pocket mouse) (Eukaryotes > Animals > Mammals > Rodents)
Genes are placed on KEGG's reference pathway by orthology. The organism may not use every step.
Class: Metabolism > Carbohydrate metabolism

[GDP-Man biosynthesis, Man => GDP-Man (module M01015, complete in this genome)]
1. D-Mannose => D-Mannose 6-phosphate. ATP + D-Mannose <=> ADP + D-Mannose 6-phosphate (R01326, EC 2.7.1.1). Catalysed by hexokinase: Hkdc1 (125346404), Hk1 (125346406), Hk3 (125341869), Hk2 (125356388).
2. D-Mannose 6-phosphate <=> D-Mannose 1-phosphate (R01818, EC 5.4.2.8). Catalysed by phosphomannomutase: Pmm2 (125340382), Pmm1 (125357798).
3. D-Mannose 1-phosphate => GDP-mannose. GTP + D-Mannose 1-phosphate <=> Diphosphate + GDP-mannose (R00885, EC 2.7.7.13). Catalysed by mannose-1-phosphate guanylyltransferase: Gmppb (125342578), Gmppa (125350269).

[GDP-L-Fuc biosynthesis, GDP-Man => GDP-L-Fuc (module M01016, complete in this genome)]
1. GDP-mannose => GDP-4-dehydro-6-deoxy-D-mannose. GDP-mannose <=> GDP-4-dehydro-6-deoxy-D-mannose + H2O (R00888, EC 4.2.1.47). Catalysed by GDPmannose 4,6-dehydratase: Gmds (125353058).
2. GDP-4-dehydro-6-deoxy-D-mannose => GDP-L-fucose. GDP-L-fucose + NADP+ <=> GDP-4-dehydro-6-deoxy-D-mannose + NADPH + H+ (R05692, EC 1.1.1.271). Catalysed by GDP-L-fucose synthase: Gfus (125360538).

[Further reactions]
D-Fructose 6-phosphate <=> D-Mannose 6-phosphate. D-Mannose 6-phosphate <=> D-Fructose 6-phosphate (R00772, EC 5.3.1.8). Catalysed by mannose-6-phosphate isomerase: Mpi (125368492).
D-Fructose => D-Fructose 6-phosphate. ATP + D-Fructose <=> ADP + D-Fructose 6-phosphate (R00760, EC 2.7.1.1). Catalysed by hexokinase: Hkdc1, Hk1, Hk3, Hk2.
D-Fructose 6-phosphate => D-Fructose 1,6-bisphosphate. ATP + D-Fructose 6-phosphate <=> ADP + D-Fructose 1,6-bisphosphate (R00756, EC 2.7.1.11). Catalysed by 6-phosphofructokinase 1: Pfkl (125351410), Pfkm (125365455), Pfkp (125366770).
D-Fructose 1,6-bisphosphate => D-Fructose 6-phosphate. D-Fructose 1,6-bisphosphate + H2O <=> D-Fructose 6-phosphate + Orthophosphate (R00762, EC 3.1.3.11). Catalysed by fructose-1,6-bisphosphatase I: Fbp2 (125339673), Fbp1 (125339675).
D-Fructose 1,6-bisphosphate <=> D-Glyceraldehyde 3-phosphate. D-Fructose 1,6-bisphosphate <=> Glycerone phosphate + D-Glyceraldehyde 3-phosphate (R01068, EC 4.1.2.13). Catalysed by fructose-bisphosphate aldolase, class I: Aldoa (125340496), Aldoc (125365453), Aldob (125346054).
D-Glyceraldehyde 3-phosphate <=> Glycerone phosphate (R01015, EC 5.3.1.1). Catalysed by triosephosphate isomerase (TIM): Tpi1 (125352334).
beta-D-Fructose 2,6-bisphosphate => D-Fructose 6-phosphate. beta-D-Fructose 2,6-bisphosphate + H2O <=> D-Fructose 6-phosphate + Orthophosphate (R00763, EC 3.1.3.46). Catalysed by 6-phosphofructo-2-kinase / fructose-2,6-biphosphatase 3: Pfkfb3 (125366790); 6-phosphofructo-2-kinase / fructose-2,6-biphosphatase 1: Pfkfb1 (125344240); 6-phosphofructo-2-kinase / fructose-2,6-biphosphatase 2: 125359314; 6-phosphofructo-2-kinase / fructose-2,6-biphosphatase 4: Pfkfb4 (125342442).
D-Fructose => D-Fructose 1-phosphate. ATP + D-Fructose <=> ADP + D-Fructose 1-phosphate (R00866, EC 2.7.1.3). Catalysed by ketohexokinase: Khk (125356649).
D-Fructose 1-phosphate <=> Glycerone phosphate + D-Glyceraldehyde (R02568, EC 4.1.2.13). Catalysed by fructose-bisphosphate aldolase, class I: Aldoa, Aldoc, Aldob.
D-Glyceraldehyde => D-Glyceraldehyde 3-phosphate. ATP + D-Glyceraldehyde <=> ADP + D-Glyceraldehyde 3-phosphate (R01059, EC 2.7.1.28). Catalysed by triose/dihydroxyacetone kinase / FAD-AMP lyase (cyclizing): Tkfc (125362346).
beta-D-Fructose 2,6-bisphosphate => beta-D-Fructose 6-phosphate. beta-D-Fructose 2,6-bisphosphate + H2O <=> beta-D-Fructose 6-phosphate + Orthophosphate (R02731, EC 3.1.3.46). Catalysed by 6-phosphofructo-2-kinase / fructose-2,6-biphosphatase 3: Pfkfb3.
D-Sorbitol <=> D-Fructose. D-Sorbitol + NAD+ <=> D-Fructose + NADH + H+ (R00875, EC 1.1.1.14). Catalysed by L-iditol 2-dehydrogenase: Sord (125340581).
D-Sorbitol <=> alpha-D-Glucose. D-Sorbitol + NADP+ <=> alpha-D-Glucose + NADPH + H+ (R01787, EC 1.1.1.21). Catalysed by aldehyde reductase: 125347166, Akr1b10 (125347167), 125345657.
L-Fucose => L-Fucose 1-phosphate. ATP + L-Fucose <=> ADP + L-Fucose 1-phosphate (R03161, EC 2.7.1.52). Catalysed by fucokinase: Fcsk (125358199).
L-Fucose 1-phosphate <=> GDP-L-fucose. GTP + L-Fucose 1-phosphate <=> Diphosphate + GDP-L-fucose (R01951, EC 2.7.7.30). Catalysed by fucose-1-phosphate guanylyltransferase: Fpgt (125355304).
L-Fuconate => 2-Dehydro-3-deoxy-L-fuconate. L-Fuconate <=> 2-Dehydro-3-deoxy-L-fuconate + H2O (R03688, EC 4.2.1.68). Catalysed by L-fuconate dehydratase: Enosf1 (125364158).

[Compounds on the reference map, across all species]
D-Fructose 6-phosphate; D-Fructose; GDP-mannose; Glycerone phosphate; D-Glyceraldehyde 3-phosphate; D-Mannose; (S)-Lactate; L-Sorbose; alpha-D-Glucose; D-Mannose 6-phosphate; GDP-L-fucose; D-Fructose 1,6-bisphosphate; Mannitol; (S)-Lactaldehyde; Mannan; L-Rhamnose; D-Glyceraldehyde; D-Mannose 1-phosphate; D-Mannitol 1-phosphate; beta-D-Fructose 2,6-bisphosphate; D-Sorbitol; L-Rhamnulose; GDP-D-mannuronate; L-Fucose; D-Fructose 1-phosphate; Sorbitol 6-phosphate; L-Fuculose 1-phosphate; L-Rhamnulose 1-phosphate; GDP-4-dehydro-6-deoxy-D-mannose; Fructan; D-Allose; L-Fuconate; L-Fuculose; (Alginate)n; L-Rhamnonate; L-Rhamnofuranose; 1,4-beta-D-Mannan; Sorbose 1-phosphate; D-Allose 6-phosphate; GDP-6-deoxy-D-talose; L-Fucose 1-phosphate; L-Rhamnono-1,4-lactone; GDP-6-deoxy-D-mannose; beta-D-Fructose 2-phosphate; 2-Dehydro-3-deoxy-L-fuconate; 2-Dehydro-3-deoxy-L-rhamnonate; (beta-D-Mannuronate)n; Oligouronide with 4-deoxy-alpha-L-erythro-hex-4-enopyranuronosyl group; ADP-mannose; 2-(alpha-D-Mannosyl)-3-phosphoglycerate; 2-O-(alpha-D-Mannosyl)-D-glycerate; L-Fucono-1,5-lactone; D-Allulose 6-phosphate; 2,4-Diketo-3-deoxy-L-fuconate; beta-L-Fucopyranose

[Modules complete in this genome]
GDP-L-Fuc biosynthesis, GDP-Man => GDP-L-Fuc (M01016)
GDP-Man biosynthesis, Man => GDP-Man (M01015)
GDP-Man biosynthesis, Fru-6P => GDP-Man (M01000)

[Related pathways]
Glycolysis / Gluconeogenesis; Galactose metabolism; Ascorbate and aldarate metabolism; N-Glycan biosynthesis; Amino sugar and nucleotide sugar metabolism; Pyruvate metabolism
